MapMan bin: Solute transport > carrier-mediated transport > MFS superfamily > solute transporter (UNE2)
Species: Oryza brachyantha
Database: MapMan bin assignment (PLAZA 5.0)
Identifier: 24.2.2.17
Parent bin: Solute transport > carrier-mediated transport > MFS superfamily

Genes assigned to this bin (8):
- LOC102702487 (quinolone resistance protein NorA-like)
- LOC102700176 (uncharacterized LOC102700176)
- OB03G45260
- LOC102714201 (uncharacterized LOC102714201)
- OB09G15310
- OB09G15360
- LOC102702208 (hexuronate transporter)
- LOC102710152 (uncharacterized LOC102710152)
